Organism: Brassica napus
Source: MapMan bin assignment (PLAZA 5.0)

Genes assigned to this bin (6):
A02p37650 A02p37660 A06p39040 C02p56740 C02p56750 C07p39300

MapMan bin: RNA biosynthesis > RNA polymerase II-dependent transcription > transcription co-activation > MEDIATOR complex > regulatory kinase module > component CycC
Identifier: 15.3.4.4.4.4
Parent bin: RNA biosynthesis > RNA polymerase II-dependent transcription > transcription co-activation > MEDIATOR complex > regulatory kinase module
